Brucella sp. BO2

Carbohydrate-active enzymes of this genome, by CAZy family (locus or protein name [GenBank protein]).
Taxonomy ID: 693750
Lineage: cellular organisms; Bacteria; Pseudomonadati; Pseudomonadota; Alphaproteobacteria; Hyphomicrobiales; Brucellaceae; Brucella/Ochrobactrum group; Brucella; unclassified Brucella
Glycoside Hydrolases (GH) in 18 proteins; GlycosylTransferases (GT) in 32 proteins; Carbohydrate Esterases (CE) in 3 proteins; Carbohydrate-Binding Modules (CBM) in 2 proteins

GH3 (1): I5770_11805 (NagZ) [QPN27859.1]
GH23 (3): I5770_10445 [QPN28976.1]; I5770_07595 [QPN27852.1]; I5770_04995 [QPN26550.1]
GH25 (2): I5770_10425 [QPN28972.1]; I5770_12775 [QPN28034.1]
GH102 (1): I5770_04165 [QPN26396.1]
GH103 (4): I5770_08595 [QPN28648.1]; I5770_10420 [QPN28971.1]; I5770_15215 [QPN28486.1]; I5770_04825 [QPN26517.1]
GH108 (1): I5770_00590 [QPN27188.1]
GH140 (1): I5770_13510 [QPN28168.1]
GHnc (3): I5770_08315 [QPN28602.1]; I5770_11625 [QPN29198.1]; I5770_15220 [QPN28487.1]
GT2 (8): I5770_07080 [QPN26931.1]; I5770_15060 [QPN28456.1]; I5770_07030 [QPN26925.1]; I5770_13530 [QPN28172.1]; I5770_13545 [QPN28175.1]; I5770_12060 [QPN27905.1]; I5770_06020 [QPN26740.1]; I5770_14800 [QPN28413.1]
GT4 (6): I5770_10175 [QPN28929.1]; I5770_13520 [QPN28170.1]; I5770_00260 (fragment) [QPN27129.1]; I5770_13570 [QPN28180.1]; I5770_13575 [QPN28181.1]; I5770_13580 [QPN28182.1]
GT19 (1): I5770_00770 (LpxB) [QPN27224.1]
GT25 (2): I5770_09680 [QPN29246.1]; I5770_06145 [QPN26761.1]
GT25+GT121 (1): I5770_07465 [QPN27850.1]
GT26 (1): I5770_15070 [QPN28458.1]
GT28 (1): I5770_10500 (MurG) [QPN28986.1]
GT30 (1): I5770_14405 (WaaA) [QPN28344.1]
GT32 (1): I5770_00935 [QPN27257.1]
GT51 (4): I5770_08815 (MtgA) [QPN28688.1]; I5770_11980 [QPN27889.1]; I5770_05215 [QPN26588.1]; I5770_07305 [QPN26972.1]
GT84+GH189+GH94 (1): I5770_05185 (CgS) [QPN26582.1]
GT102+GT103 (1): I5770_07060 [QPN26930.1]
GT119 (1): I5770_10495 (FtsW) [QPN28985.1]
GTnc (1): I5770_06445 [QPN26818.1]
CE4 (1): I5770_06255 (PuuE) [QPN26782.1]
CE9 (1): I5770_02295 (NagA) [QPN27494.1]
CE11 (1): I5770_10540 [QPN28994.1]
CBM50 (2): I5770_11850 [QPN27866.1]; I5770_06675 [QPN26859.1]